Organism: Manihot esculenta
Source: CassavaCyc table of unknown date (computationally predicted pathway/genome database)

Reactions in order:
1. a homogalacturonan + UDP-α-D-xylose => a xylogalacturonan + UDP + H+ (EC 2.4.2.41)
   enzyme: "xylogalacturonan β-1,3-xylosyltransferase", encoded by Manes.01G082900, Manes.02G174400, Manes.02G188600, Manes.03G025100, Manes.03G058400, Manes.04G013800, Manes.06G046100, Manes.06G046200, Manes.06G127200, Manes.08G017900, Manes.08G100700, Manes.08G151400, Manes.09G028900, Manes.09G126700, Manes.09G135800, Manes.09G139800, Manes.09G163200, Manes.09G188500, Manes.10G023600, Manes.11G151600, Manes.12G012500, Manes.12G124200, Manes.13G101700, Manes.14G043900, Manes.14G078000, Manes.14G116800, Manes.16G056800, Manes.16G076000, Manes.16G076100, Manes.16G111200, Manes.16G111300, Manes.16G123700, Manes.18G086500, Manes.18G098000

Genes (34): Manes.01G082900, Manes.02G174400, Manes.02G188600, Manes.03G025100, Manes.03G058400, Manes.04G013800, Manes.06G046100, Manes.06G046200, Manes.06G127200, Manes.08G017900, Manes.08G100700, Manes.08G151400, Manes.09G028900, Manes.09G126700, Manes.09G135800, Manes.09G139800, Manes.09G163200, Manes.09G188500, Manes.10G023600, Manes.11G151600, Manes.12G012500, Manes.12G124200, Manes.13G101700, Manes.14G043900, Manes.14G078000, Manes.14G116800, Manes.16G056800, Manes.16G076000, Manes.16G076100, Manes.16G111200, Manes.16G111300, Manes.16G123700, Manes.18G086500, Manes.18G098000

This is the pathway xylogalacturonan biosynthesis

Identifier: PWY-5980
Pathway class: Primary Cell Wall; Polysaccharide Biosynthesis
Evidence in the reference record: computational

Summary (from the reference record of this pathway):
Pectin is one of the major components of the primary cell wall of plants composed of four structurally distinct poly saccharides namely homogalacturonan (HG), rhamnogalcturonan I (RG-I), rhamnogalacturonan II (RG-II) and Xylogalacturonan (XGA). Although all the four components appear to be present in all cells but their relative abundance and structural details differ between cell types and species [PMID 17827695]. Golgi vesicles are the site of pectin biosynthesis and its structural complexity indicates that a large number of enzymes must be involved in the process. Glycosyltransferases (GT) and decorating enzymes such as methyltransferases, acetyltransferases and feruloyltransferases are involved in the biosynthetic process. Evidence indicate a role for pectin in plant growth, development, morphogenesis, defense, cell adhesion, wall structure, signaling, cell expansion, wall porosity, binding of ions, growth factors and enzymes, pollen tube growth, seed hydration, leaf abscission, and fruit development [PMID 15377216][PMID 11554482]. Pectin is also used in the food and cosmetic industries. Pectin has been shown to have several positive effects on human health [PMID 17513886]. Xylogalacturonan Xylogalacturonan (XGA) is a substituted homogalacturonan (HG). In XGA, the α-1,4-linked galacturonic acid backbone is substituted at O-3 with a β linked xylose. Occasionally the xylose is further substituted at O-4 with an additional β linked xylose. The HG backbone is partially methylesterified at the C-6 carboxyl, may be O-acetylated at O-2 or O-3. Although XGA has been reported to be abundant in reproductive tissues of many plants recently also been shown to be present in vegetative tissues of Arabidopsis [PMID 17336350].
